Riboflavin biosynthesis in Novimethylophilus kurashikiensis

Class: Cofactor biosynthesis. Proteins placed by automatic annotation (unreviewed entries).

Sub-pathway: 2-hydroxy-3-oxobutyl phosphate from D-ribulose 5-phosphate
Step 1 of 1: 3,4-dihydroxy-2-butanone-4-phosphate synthase (EC 4.1.99.12). Genes: ribBA (NMK_0994, A0A2R5F510), ribBA (NMK_3226, A0A2R5FC73)
  D-ribulose 5-phosphate = (2S)-2-hydroxy-3-oxobutyl phosphate + formate + H(+) [RHEA:18457]

Sub-pathway: 5-amino-6-(D-ribitylamino)uracil from GTP
Step 2 of 4: diaminohydroxyphosphoribosylaminopyrimidine deaminase (EC 3.5.4.26); 5-amino-6-(5-phosphoribosylamino)uracil reductase (EC 1.1.1.193). Genes: ribD (NMK_2855, A0A2R5FAJ3)
  2,5-diamino-6-hydroxy-4-(5-phosphoribosylamino)-pyrimidine + H2O + H(+) = 5-amino-6-(5-phospho-D-ribosylamino)uracil + NH4(+) [RHEA:21868]
  5-amino-6-(5-phospho-D-ribitylamino)uracil + NADP(+) = 5-amino-6-(5-phospho-D-ribosylamino)uracil + NADPH + H(+) [RHEA:17845]

Sub-pathway: riboflavin from 2-hydroxy-3-oxobutyl phosphate and 5-amino-6-(D-ribitylamino)uracil
Step 1 of 2: 6,7-dimethyl-8-ribityllumazine synthase (EC 2.5.1.78). Genes: ribH (NMK_1019, A0A2R5F528)
  (2S)-2-hydroxy-3-oxobutyl phosphate + 5-amino-6-(D-ribitylamino)uracil = 6,7-dimethyl-8-(1-D-ribityl)lumazine + phosphate + 2 H2O + H(+) [RHEA:26152]
